Phosphatidylinositol phosphate biosynthesis in Ursus americanus

Class: Phospholipid metabolism. Proteins placed by automatic annotation (unreviewed entries).

Member: phosphatidylinositol-4,5-bisphosphate 3-kinase (EC 2.7.1.153). Genes: PIK3CG (A0A452QLS0), ENSUAMG00000026822.1 (A0A452SRA8)
  a 1,2-diacyl-sn-glycero-3-phospho-(1D-myo-inositol-4,5-bisphosphate) + ATP = a 1,2-diacyl-sn-glycero-3-phospho-(1D-myo-inositol-3,4,5-trisphosphate) + ADP + H(+) [RHEA:21292]
Member: phosphatidylinositol-4,5-bisphosphate 3-kinase (EC 2.7.1.153); non-specific serine/threonine protein kinase (EC 2.7.11.1); phosphatidylinositol 3-kinase (EC 2.7.1.137); phosphatidylinositol-4-phosphate 3-kinase (EC 2.7.1.154). Genes: PIK3CG (A0A452QLP1)
  a 1,2-diacyl-sn-glycero-3-phospho-(1D-myo-inositol-4,5-bisphosphate) + ATP = a 1,2-diacyl-sn-glycero-3-phospho-(1D-myo-inositol-3,4,5-trisphosphate) + ADP + H(+) [RHEA:21292]
  L-seryl-[protein] + ATP = O-phospho-L-seryl-[protein] + ADP + H(+) [RHEA:17989]
  a 1,2-diacyl-sn-glycero-3-phospho-(1D-myo-inositol) + ATP = a 1,2-diacyl-sn-glycero-3-phospho-(1D-myo-inositol-3-phosphate) + ADP + H(+) [RHEA:12709]
  a 1,2-diacyl-sn-glycero-3-phospho-(1D-myo-inositol 4-phosphate) + ATP = a 1,2-diacyl-sn-glycero-3-phospho-(1D-myo-inositol-3,4-bisphosphate) + ADP + H(+) [RHEA:18373]
Member: phosphatidylinositol-4,5-bisphosphate 3-kinase (EC 2.7.1.153); non-specific serine/threonine protein kinase (EC 2.7.11.1); phosphatidylinositol 3-kinase (EC 2.7.1.137). Genes: PIK3CA (A0A452QU10)
  a 1,2-diacyl-sn-glycero-3-phospho-(1D-myo-inositol-4,5-bisphosphate) + ATP = a 1,2-diacyl-sn-glycero-3-phospho-(1D-myo-inositol-3,4,5-trisphosphate) + ADP + H(+) [RHEA:21292]
  L-seryl-[protein] + ATP = O-phospho-L-seryl-[protein] + ADP + H(+) [RHEA:17989]
  1-octadecanoyl-2-(5Z,8Z,11Z,14Z)-eicosatetraenoyl-sn-glycero-3-phospho-1D-myo-inositol 4,5-bisphosphate + ATP = 1-octadecanoyl-2-(5Z,8Z,11Z,14Z-eicosatetraenoyl)-sn-glycero-3-phospho-(1D-myo-inositol 3,4,5-triphosphate) + ADP + H(+) [RHEA:43396]
  a 1,2-diacyl-sn-glycero-3-phospho-(1D-myo-inositol) + ATP = a 1,2-diacyl-sn-glycero-3-phospho-(1D-myo-inositol-3-phosphate) + ADP + H(+) [RHEA:12709]
  1,2-dioctanoyl-sn-glycero-3-phospho-(1D-myo-inositol-4,5-bisphosphate) + ATP = 1,2-dioctanoyl-sn-glycero-3-phospho-(1D-myo-inositol-3,4,5-trisphosphate) + ADP + H(+) [RHEA:55632]
Member: phosphatidylinositol-4,5-bisphosphate 3-kinase (EC 2.7.1.153). Genes: PIK3CD (A0A452RJX8)
  a 1,2-diacyl-sn-glycero-3-phospho-(1D-myo-inositol-4,5-bisphosphate) + ATP = a 1,2-diacyl-sn-glycero-3-phospho-(1D-myo-inositol-3,4,5-trisphosphate) + ADP + H(+) [RHEA:21292]
  1-octadecanoyl-2-(5Z,8Z,11Z,14Z)-eicosatetraenoyl-sn-glycero-3-phospho-1D-myo-inositol 4,5-bisphosphate + ATP = 1-octadecanoyl-2-(5Z,8Z,11Z,14Z-eicosatetraenoyl)-sn-glycero-3-phospho-(1D-myo-inositol 3,4,5-triphosphate) + ADP + H(+) [RHEA:43396]
Member: phosphatidylinositol-4,5-bisphosphate 3-kinase (EC 2.7.1.153); phosphatidylinositol 3-kinase (EC 2.7.1.137). Genes: PIK3CD (A0A452RJX9)
  a 1,2-diacyl-sn-glycero-3-phospho-(1D-myo-inositol-4,5-bisphosphate) + ATP = a 1,2-diacyl-sn-glycero-3-phospho-(1D-myo-inositol-3,4,5-trisphosphate) + ADP + H(+) [RHEA:21292]
  1-octadecanoyl-2-(5Z,8Z,11Z,14Z)-eicosatetraenoyl-sn-glycero-3-phospho-1D-myo-inositol 4,5-bisphosphate + ATP = 1-octadecanoyl-2-(5Z,8Z,11Z,14Z-eicosatetraenoyl)-sn-glycero-3-phospho-(1D-myo-inositol 3,4,5-triphosphate) + ADP + H(+) [RHEA:43396]
  a 1,2-diacyl-sn-glycero-3-phospho-(1D-myo-inositol) + ATP = a 1,2-diacyl-sn-glycero-3-phospho-(1D-myo-inositol-3-phosphate) + ADP + H(+) [RHEA:12709]
